Metabolic network seed_Seed71421_1 of Haemophilus influenzae (strain ATCC 51907 / DSM 11121 / KW20 / Rd): one group of reactions.

- (EX_cpd00067_e): H(+) [extracellular region] <=> H(+) [model boundary]
- (EX_cpd01171_e): galactitol [extracellular region] <=> galactitol [model boundary]
- (EX_cpd00080_e): sn-glycerol 3-phosphate [extracellular region] <=> sn-glycerol 3-phosphate [model boundary]
- (EX_cpd00100_e): glycerol [extracellular region] <=> glycerol [model boundary]
- (EX_cpd00322_e): L-isoleucine [extracellular region] <=> L-isoleucine [model boundary]
- (EX_cpd00205_e): K(+) [extracellular region] <=> K(+) [model boundary]
- (EX_cpd00159_e): (S)-lactate [extracellular region] <=> (S)-lactate [model boundary]
- (EX_cpd00637_e): D-methionine [extracellular region] <=> D-methionine [model boundary]
- (EX_cpd00060_e): L-methionine [extracellular region] <=> L-methionine [model boundary]
- (EX_cpd00254_e): Mg(2+) [extracellular region] <=> Mg(2+) [model boundary]
- (EX_cpd00030_e): Mn(2+) [extracellular region] <=> Mn(2+) [model boundary]
- (EX_cpd11574_e): molybdate [extracellular region] <=> molybdate [model boundary]
- glutaconyl-CoA decarboxylase (EX_cpd00971_e): Na(+) [extracellular region] <=> Na(+) [model boundary]
- (EX_cpd00133_e): nicotinamide [extracellular region] <=> nicotinamide [model boundary]
- (EX_cpd00007_e): O2 [extracellular region] <=> O2 [model boundary]
- (EX_cpd00064_e): L-ornithine [extracellular region] <=> L-ornithine [model boundary]
- (EX_cpd00644_e): (R)-pantothenate [extracellular region] <=> (R)-pantothenate [model boundary]
- (EX_cpd03343_e): 3-phenylpropanoate [extracellular region] <=> 3-phenylpropanoate [model boundary]
- (EX_cpd00118_e): putrescine [extracellular region] <=> putrescine [model boundary]
- (EX_cpd00105_e): D-ribose [extracellular region] <=> D-ribose [model boundary]
- (EX_cpd00588_e): D-sorbitol [extracellular region] <=> D-sorbitol [model boundary]
- (EX_cpd00054_e): L-serine [extracellular region] <=> L-serine [model boundary]
- (EX_cpd00048_e): sulfate [extracellular region] <=> sulfate [model boundary]
- (EX_cpd00264_e): spermidine [extracellular region] <=> spermidine [model boundary]
- (EX_cpd00036_e): succinate [extracellular region] <=> succinate [model boundary]
- (EX_cpd00184_e): thymidine [extracellular region] <=> thymidine [model boundary]
- (EX_cpd00441_e): trimethylamine [extracellular region] <=> trimethylamine [model boundary]
- (EX_cpd00156_e): L-valine [extracellular region] <=> L-valine [model boundary]
- (EX_cpd00154_e): D-xylose [extracellular region] <=> D-xylose [model boundary]
- (EX_cpd00034_e): Zn(2+) [extracellular region] <=> Zn(2+) [model boundary]
- (BIOMASS_EXT/EX_cpd11416_c): biomass [cytoplasm] <=> biomass [model boundary]
- (EX_cpd11582_e): Ala L Thr L [extracellular region] <=> Ala L Thr L [model boundary]
- (EX_cpd11586_e): Ala L glu L [extracellular region] <=> Ala L glu L [model boundary]
- (EX_cpd11583_e): L-alanyl-L-leucine [extracellular region] <=> L-alanyl-L-leucine [model boundary]
- (EX_cpd11581_e): Gly asn L [extracellular region] <=> Gly asn L [model boundary]
- (EX_cpd11592_e): Gly glu L [extracellular region] <=> Gly glu L [model boundary]
- (EX_cpd11588_e): Gly pro L [extracellular region] <=> Gly pro L [model boundary]
- (EX_cpd11590_e): Met L ala L [extracellular region] <=> Met L ala L [model boundary]
- (EX_cpd11576_e): L methionine R oxide [extracellular region] <=> L methionine R oxide [model boundary]
- (EX_cpd00023_e): L-glutamate [extracellular region] <=> L-glutamate [model boundary]
- (EX_cpd00138_e): D-mannose [extracellular region] <=> D-mannose [model boundary]
- (EX_cpd01914_e): L-methionine S-oxide [extracellular region] <=> L-methionine S-oxide [model boundary]
- (EX_cpd00314_e): D-mannitol [extracellular region] <=> D-mannitol [model boundary]
- (EX_cpd00009_e): phosphate [extracellular region] <=> phosphate [model boundary]
- (EX_cpd00129_e): L-proline [extracellular region] <=> L-proline [model boundary]
- (EX_cpd00076_e): sucrose [extracellular region] <=> sucrose [model boundary]
- (EX_cpd00811_e): trimethylamine N-oxide [extracellular region] <=> trimethylamine N-oxide [model boundary]
- (EX_cpd00073_e): urea [extracellular region] <=> urea [model boundary]
- (EX_cpd00305_e): thiamine [extracellular region] <=> thiamine [model boundary]
- (EX_cpd00082_e): D-fructose [extracellular region] <=> D-fructose [model boundary]
- (EX_cpd00106_e): fumarate [extracellular region] <=> fumarate [model boundary]
- (EX_cpd01242_e): 2-deoxy-D-ribose [extracellular region] <=> 2-deoxy-D-ribose [model boundary]
- (EX_cpd00246_e): inosine [extracellular region] <=> inosine [model boundary]
- (EX_cpd00794_e): alpha,alpha-trehalose [extracellular region] <=> alpha,alpha-trehalose [model boundary]
- (EX_cpd00249_e): uridine [extracellular region] <=> uridine [model boundary]
- (EX_cpd00492_e): N-acetyl-D-mannosamine [extracellular region] <=> N-acetyl-D-mannosamine [model boundary]
- (EX_cpd00182_e): adenosine [extracellular region] <=> adenosine [model boundary]
- (EX_cpd00367_e): cytidine [extracellular region] <=> cytidine [model boundary]
- (EX_cpd00108_e): D-galactose [extracellular region] <=> D-galactose [model boundary]
- (EX_cpd00276_e): beta-D-glucosamine [extracellular region] <=> beta-D-glucosamine [model boundary]
- (EX_cpd00122_e): N-acetyl-D-glucosamine [extracellular region] <=> N-acetyl-D-glucosamine [model boundary]
- (EX_cpd00069_e): L-tyrosine [extracellular region] <=> L-tyrosine [model boundary]
- (EX_cpd00092_e): Uracil [extracellular region] <=> Uracil [model boundary]
- (EX_cpd00065_e): L-tryptophan [extracellular region] <=> L-tryptophan [model boundary]
- (EX_cpd00107_e): L-leucine [extracellular region] <=> L-leucine [model boundary]
- (EX_cpd00179_e): D-maltose [extracellular region] <=> D-maltose [model boundary]
- (EX_cpd00027_e): D-glucose [extracellular region] <=> D-glucose [model boundary]
- (EX_cpd11589_e): glycyl-L-aspartate [extracellular region] <=> glycyl-L-aspartate [model boundary]
- (EX_cpd11580_e): glycyl-L-glutamine [extracellular region] <=> glycyl-L-glutamine [model boundary]
- (EX_cpd11591_e): glycyl-L-methionine [extracellular region] <=> glycyl-L-methionine [model boundary]
- (EX_cpd00142_e): acetoacetate [extracellular region] <=> acetoacetate [model boundary]
- (EX_cpd00051_e): L-arginine [extracellular region] <=> L-arginine [model boundary]
- (EX_cpd00211_e): butanoate [extracellular region] <=> butanoate [model boundary]
- (EX_cpd00063_e): Ca(2+) [extracellular region] <=> Ca(2+) [model boundary]
- (EX_cpd01017_e): L-cysteinylglycine [extracellular region] <=> L-cysteinylglycine [model boundary]
- (EX_cpd00099_e): chloride [extracellular region] <=> chloride [model boundary]
- (EX_cpd00011_e): CO2 [extracellular region] <=> CO2 [model boundary]
- (EX_cpd00149_e): Co(2+) [extracellular region] <=> Co(2+) [model boundary]
- (EX_cpd00058_e): Cu(2+) [extracellular region] <=> Cu(2+) [model boundary]
- (EX_cpd00438_e): 2'-deoxyadenosine [extracellular region] <=> 2'-deoxyadenosine [model boundary]
- (EX_cpd00654_e): 2'-deoxycytidine [extracellular region] <=> 2'-deoxycytidine [model boundary]
- (EX_cpd00277_e): 2'-deoxyguanosine [extracellular region] <=> 2'-deoxyguanosine [model boundary]
- (EX_cpd03279_e): 2'-deoxyinosine [extracellular region] <=> 2'-deoxyinosine [model boundary]
- (EX_cpd00412_e): 2'-deoxyuridine [extracellular region] <=> 2'-deoxyuridine [model boundary]
- (EX_cpd00001_e): H2O [extracellular region] <=> H2O [model boundary]
- (EX_cpd03847_e): tetradecanoate [extracellular region] <=> tetradecanoate [model boundary]
- (EX_cpd00214_e): hexadecanoate [extracellular region] <=> hexadecanoate [model boundary]
- (EX_cpd01080_e): octadecanoate [extracellular region] <=> octadecanoate [model boundary]
- (EX_cpd10515_e): Fe(2+) [extracellular region] <=> Fe(2+) [model boundary]
- (EX_cpd10516_e): Fe(3+) [extracellular region] <=> Fe(3+) [model boundary]
- (EX_cpd00047_e): formate [extracellular region] <=> formate [model boundary]
- (EX_cpd11585_e): L-alanylglycine [extracellular region] <=> L-alanylglycine [model boundary]
- (EX_cpd11593_e): L-alanyl-L-aspartate [extracellular region] <=> L-alanyl-L-aspartate [model boundary]
- (EX_cpd15605_e): Gly-Phe [extracellular region] <=> Gly-Phe [model boundary]
- (EX_cpd15603_e): Gly-Cys [extracellular region] <=> Gly-Cys [model boundary]
- (EX_cpd15606_e): Gly-Tyr [extracellular region] <=> Gly-Tyr [model boundary]
- (EX_cpd11587_e): L-alanyl-L-glutamine [extracellular region] <=> L-alanyl-L-glutamine [model boundary]
- (EX_cpd11584_e): L-alanyl-L-histidine [extracellular region] <=> L-alanyl-L-histidine [model boundary]
- (EX_cpd15604_e): glycyl-L-leucine [extracellular region] <=> glycyl-L-leucine [model boundary]

Group: exchange with the medium
